L-proline degradation into L-glutamate in Hymenobacter metallicola

Class: Amino-acid degradation. Proteins placed by automatic annotation (unreviewed entries).

Sub-pathway: L-glutamate from L-proline
Step 2 of 2: L-glutamate gamma-semialdehyde dehydrogenase (EC 1.2.1.88). Genes: pruA (E5K02_24085, A0A4Z0PUC1)
  L-glutamate 5-semialdehyde + NAD(+) + H2O = L-glutamate + NADH + 2 H(+) [RHEA:30235]
